Organism: Comamonas antarctica. Proteins placed by automatic annotation (unreviewed entries).

Sub-pathway: acetoacetate and fumarate from L-phenylalanine
Step 1 of 6: phenylalanine 4-monooxygenase (EC 1.14.16.1). Genes: HUK68_01870 (A0A6N1X079)
  (6R)-L-erythro-5,6,7,8-tetrahydrobiopterin + L-phenylalanine + O2 = (4aS,6R)-4a-hydroxy-L-erythro-5,6,7,8-tetrahydrobiopterin + L-tyrosine [RHEA:20273]

Not placed at a step:
Other members. Genes: fahA (HUK68_01760, A0A6N1X6C2)

Pathway: L-phenylalanine degradation (amino-acid degradation) in Comamonas antarctica.
